Organism: Zobellia amurskyensis. Proteins placed by automatic annotation (unreviewed entries).

Sub-pathway: NH(3) and pyruvate from L-alanine
Step 1 of 1: alanine dehydrogenase (EC 1.4.1.1). Genes: ald (D9O36_12585, A0A7X2ZUM7)
  L-alanine + NAD(+) + H2O = pyruvate + NH4(+) + NADH + H(+) [RHEA:18405]

Pathway: L-alanine degradation via dehydrogenase pathway (amino-acid degradation) in Zobellia amurskyensis.
